Organism: Aquidulcibacter paucihalophilus 19MK03-0.1R-21, genome GCA_030285985.1 (Alphaproteobacteria); 4 of 7 orthologous groups of one pathway present.

- Dcd, dCTP deaminase (COG0717; EC 3.5.4.13): KB221_15015 (WIY69361.1, 342 aa)
  dCTP + H2O + H(+) = dUTP + NH4(+)
- Dut, dUTP pyrophosphatase (dUTPase) (COG0756; EC 3.6.1.23): KB221_01020 (WIY69620.1, 149 aa)
  dUTP + H2O = dUMP + diphosphate + H(+)
- ThyA, Thymidylate synthase (COG0207; EC 2.1.1.45): KB221_08165 (WIY68086.1, 285 aa)
  dUMP + (6R)-5,10-methylene-5,6,7,8-tetrahydrofolate = 7,8-dihydrofolate + dTMP
- Tmk, Thymidylate kinase (COG0125; EC 2.7.4.9): KB221_07545 (WIY67973.1, 208 aa)
  dTMP + ATP = dTDP + ADP
Not found in this genome: NrdD (COG1328), Dut2 (COG4508), ThyX (COG1351)

Pathway or system: Thymidylate biosynthesis.
